XMP biosynthesis via de novo pathway in Strongyloides ratti

Class: Purine metabolism. Proteins placed by automatic annotation (unreviewed entries).

Sub-pathway: XMP from IMP
Step 1 of 1: IMP dehydrogenase (EC 1.1.1.205). Genes: SRAE_X000226900 (A0A090KXC2), SRAE_1000236000 (A0A090MWQ7)
  IMP + NAD(+) + H2O = XMP + NADH + H(+) [RHEA:11708]
